Pathway: Quorum sensing - Chryseobacterium chendengshani
KEGG pathway cchn02024
Organism: Chryseobacterium chendengshani (Prokaryotes > Bacteria > Bacteroidota > Chryseobacterium)
The steps and any description are KEGG's general ones. This genome's genes are matched to them by orthology.
Only part of this genome's gene assignments is listed here.
Class: Cellular Processes > Cellular community - prokaryotes

Quorum sensing (QS) is a regulatory system that allows bacteria to share information about cell density and adjust gene expression accordingly. All QS bacteria produce and release chemical signal molecules called autoinducers (AIs) that increase in concentration as a function of cell density. The most commonly studied AIs belong to one of the following three categories: acylated homoserine lactones, also referred to as AI-1, used by Gram-negative bacteria; peptide signals, used by Gram-positive bacteria; and AI-2, used by both Gram-negative and Gram-positive bacteria. QS can be divided into at least 4 steps: production of AIs by the bacterial cell; release of AIs, either actively or passively, into the surrounding environment; recognition of AIs by specific receptors; and leading to changes in gene regulation once they exceed a threshold concentration. The processes controlled by QS include virulence, competence, conjugation, antibiotic production, motility, sporulation, and biofilm formation.

## Genes
* secG (K0U91_02560): preprotein translocase subunit SecG [K03075]
